CTP biosynthesis via salvage pathway in Leeuwenhoekiella aestuarii

Class: Pyrimidine metabolism. Proteins placed by automatic annotation (unreviewed entries).

Sub-pathway: CTP from cytidine
Step 1 of 3: uridine/cytidine kinase (EC 2.7.1.48). Genes: DSM04_103225 (A0A4Q0NW58)
  cytidine + ATP = CMP + ADP + H(+) [RHEA:24674]
  uridine + ATP = UMP + ADP + H(+) [RHEA:16825]
